A KEGG organism pathway
Organism: Egretta garzetta (little egret) (Eukaryotes > Animals > Birds > other Neoaves)
The steps and any description are KEGG's general ones. This genome's genes are matched to them by orthology.
Only part of this genome's gene assignments is listed here.

## Reaction sequence 1
(1) Propanoyl-CoA => (S)-Methylmalonyl-CoA. ATP + Propanoyl-CoA + HCO3- <=> ADP + Orthophosphate + (S)-Methylmalonyl-CoA (R01859, EC 6.4.1.3). Catalysed by propionyl-CoA carboxylase alpha subunit: 104135673; propionyl-CoA carboxylase beta subunit: PCCB (104131260).
(2) (S)-Methylmalonyl-CoA <=> (R)-Methylmalonyl-CoA. (R)-Methylmalonyl-CoA <=> (S)-Methylmalonyl-CoA (R02765, EC 5.1.99.1). Catalysed by methylmalonyl-CoA/ethylmalonyl-CoA epimerase: MCEE (104130759).
(3) (R)-Methylmalonyl-CoA <=> Succinyl-CoA (R00833, EC 5.4.99.2). Catalysed by methylmalonyl-CoA mutase: MMUT (104127002).

## Reaction sequence 2 (genes listed for only part of it)
(1) Propanoyl-CoA <=> Propenoyl-CoA. Electron-transferring flavoprotein + Propanoyl-CoA <=> Reduced electron-transferring flavoprotein + Propenoyl-CoA (R04432, EC 1.3.8.1). Catalysed by butyryl-CoA dehydrogenase: ACADS (104129891). Alternatively: Propanoyl-CoA + Oxygen <=> Propenoyl-CoA + Hydrogen peroxide (R12356, EC 1.3.3.6). Catalysed by acyl-CoA oxidase: ACOX1 (104125311), ACOX3 (104130192).
(2) Propenoyl-CoA <=> 3-Hydroxypropionyl-CoA. 3-Hydroxypropionyl-CoA <=> Propenoyl-CoA + H2O (R03045, EC 4.2.1.17). Catalysed by enoyl-CoA hydratase: ECHS1 (104125143); enoyl-CoA hydratase / 3-hydroxyacyl-CoA dehydrogenase / 3,2-trans-enoyl-CoA isomerase: EHHADH (104131306); enoyl-CoA hydratase / long-chain 3-hydroxyacyl-CoA dehydrogenase: HADHA (104130955).
(3) 3-Hydroxypropionyl-CoA => 3-Hydroxypropanoate. 3-Hydroxypropanoate + CoA <=> 3-Hydroxypropionyl-CoA + H2O (R03158, EC 3.1.2.4). Catalysed by 3-hydroxyisobutyryl-CoA hydrolase: HIBCH (104130495).
(4) 3-Hydroxypropanoate <=> 3-Oxopropanoate. Reaction R01608.
(5) 3-Oxopropanoate => Acetyl-CoA. 3-Oxopropanoate + CoA + NAD+ <=> Acetyl-CoA + CO2 + NADH + H+ (R00705, EC 1.2.1.18, 1.2.1.27). Catalysed by malonate-semialdehyde dehydrogenase (acetylating) / methylmalonate-semialdehyde dehydrogenase: ALDH6A1 (104133288). Alternatively: 3-Oxopropanoate + CoA + NADP+ <=> Acetyl-CoA + CO2 + NADPH + H+ (R00706, EC 1.2.1.18). Catalysed by malonate-semialdehyde dehydrogenase (acetylating) / methylmalonate-semialdehyde dehydrogenase: ALDH6A1.

## Further reactions
  Propanoyl-CoA <=> Propionyladenylate. Propionyladenylate + CoA <=> AMP + Propanoyl-CoA (R00926, EC 6.2.1.1, 6.2.1.17). Catalysed by acetyl-CoA synthetase: ACSS2 (104124981), ACSS1 (104128803), 104133237; propionyl-CoA synthetase: ACSS3 (104132970).
  Propionyladenylate <=> Propanoate. ATP + Propanoate <=> Diphosphate + Propionyladenylate (R01354, EC 6.2.1.1, 6.2.1.17). Catalysed by acetyl-CoA synthetase: ACSS2, ACSS1, 104133237; propionyl-CoA synthetase: ACSS3.
  Thiamin diphosphate + 2-Oxobutanoate => 2-(alpha-Hydroxypropyl)thiamine diphosphate. 2-Oxobutanoate + Thiamin diphosphate <=> 2-(alpha-Hydroxypropyl)thiamine diphosphate + CO2 (R10996, EC 1.2.4.4). Catalysed by 2-oxoisovalerate dehydrogenase E1 component subunit beta: BCKDHB (104132743).
  2-(alpha-Hydroxypropyl)thiamine diphosphate + Enzyme N6-(lipoyl)lysine <=> Enzyme N6-(S-propyldihydrolipoyl)lysine + Thiamin diphosphate (R10997, EC 1.2.4.4). Catalysed by 2-oxoisovalerate dehydrogenase E1 component subunit beta: BCKDHB.
  Enzyme N6-(S-propyldihydrolipoyl)lysine => Enzyme N6-(dihydrolipoyl)lysine + Propanoyl-CoA. Propanoyl-CoA + Enzyme N6-(dihydrolipoyl)lysine <=> CoA + Enzyme N6-(S-propyldihydrolipoyl)lysine (R10998, EC 2.3.1.168). Catalysed by 2-oxoisovalerate dehydrogenase E2 component (dihydrolipoyl transacylase): DBT (104134030).
  Enzyme N6-(dihydrolipoyl)lysine => Enzyme N6-(lipoyl)lysine. Enzyme N6-(dihydrolipoyl)lysine + NAD+ <=> Enzyme N6-(lipoyl)lysine + NADH + H+ (R07618, EC 1.8.1.4). Catalysed by dihydrolipoyl dehydrogenase: DLD (104123791).
  beta-Alanine <=> 3-Oxopropanoate. beta-Alanine + 2-Oxoglutarate <=> 3-Oxopropanoate + L-Glutamate (R00908, EC 2.6.1.19). Catalysed by 4-aminobutyrate aminotransferase / (S)-3-amino-2-methylpropionate transaminase: ABAT (104127646).
  Acetyl-CoA => Malonyl-CoA. ATP + Acetyl-CoA + HCO3- <=> ADP + Orthophosphate + Malonyl-CoA (R00742, EC 6.4.1.2). Catalysed by acetyl-CoA carboxylase / biotin carboxylase 2: ACACB (104123683); acetyl-CoA carboxylase / biotin carboxylase 1: ACACA (104125826).
  Malonyl-CoA => Acetyl-CoA. Malonyl-CoA <=> Acetyl-CoA + CO2 (R00233, EC 4.1.1.9). Catalysed by malonyl-CoA decarboxylase: MLYCD (104133771).
  (S)-Methylmalonyl-CoA => Propanoyl-CoA. (S)-Methylmalonyl-CoA <=> Propanoyl-CoA + CO2 (R00923, EC 4.1.1.-). Catalysed by ethylmalonyl-CoA/methylmalonyl-CoA decarboxylase: 104131447, ECHDC1 (104131979).
  (S)-Methylmalonate semialdehyde => Propanoyl-CoA. (S)-Methylmalonate semialdehyde + CoA + NAD+ <=> Propanoyl-CoA + CO2 + NADH + H+ (R00935, EC 1.2.1.27). Catalysed by malonate-semialdehyde dehydrogenase (acetylating) / methylmalonate-semialdehyde dehydrogenase: ALDH6A1.
  Succinate <=> Succinyl-CoA. GTP + Succinate + CoA <=> GDP + Orthophosphate + Succinyl-CoA (R00432, EC 6.2.1.4). Catalysed by succinyl-CoA synthetase alpha subunit: SUCLG1 (104126989); succinyl-CoA synthetase beta subunit: SUCLA2 (104131600), SUCLG2 (104134740).
  2-Hydroxybutanoic acid <=> 2-Oxobutanoate. 2-Hydroxybutanoic acid + NAD+ <=> 2-Oxobutanoate + NADH + H+ (R01000, EC 1.1.1.27). Catalysed by L-lactate dehydrogenase: LDHA (104123212), LDHB (104135133).

The pathway described above: Propanoate metabolism - Egretta garzetta (little egret)
KEGG pathway egz00640
Class: Metabolism > Carbohydrate metabolism

## Modules complete in this genome
  Propanoyl-CoA metabolism, propanoyl-CoA => succinyl-CoA (M00741)
